MapMan bin: Protein homeostasis > protein quality control > ribosome-associated chaperone activities > co-chaperone (ZRF)
Species: Ananas comosus
Database: MapMan bin assignment (PLAZA 5.0)
Identifier: 19.1.2.3
Parent bin: Protein homeostasis > protein quality control > ribosome-associated chaperone activities

Genes assigned to this bin (1):
- LOC109728130 (dnaJ homolog subfamily C member 2-like)
